A KEGG organism pathway
Organism: Streptomyces secundicynarae (Prokaryotes > Bacteria > Actinomycetota > Streptomyces)
The steps and any description are KEGG's general ones. This genome's genes are matched to them by orthology.
Only part of this genome's gene assignments is listed here.

## Reaction sequence 1 (genes listed for only part of it)
1. GTP => Formamidopyrimidine nucleoside triphosphate. GTP + H2O <=> Formamidopyrimidine nucleoside triphosphate (R00428, EC 3.5.4.16). Catalysed by GTP cyclohydrolase IA: folE (ABZO29_20255).
2. Formamidopyrimidine nucleoside triphosphate => 2,5-Diaminopyrimidine nucleoside triphosphate. Formamidopyrimidine nucleoside triphosphate + H2O <=> 2,5-Diaminopyrimidine nucleoside triphosphate + Formate (R05046, EC 3.5.4.16). Catalysed by GTP cyclohydrolase IA: folE.
3. 2,5-Diaminopyrimidine nucleoside triphosphate <=> 2,5-Diamino-6-(5'-triphosphoryl-3',4'-trihydroxy-2'-oxopentyl)-amino-4-oxopyrimidine (R05048, EC 3.5.4.16). Catalysed by GTP cyclohydrolase IA: folE.
4. 2,5-Diamino-6-(5'-triphosphoryl-3',4'-trihydroxy-2'-oxopentyl)-amino-4-oxopyrimidine => 7,8-Dihydroneopterin 3'-triphosphate. 7,8-Dihydroneopterin 3'-triphosphate + H2O <=> 2,5-Diamino-6-(5'-triphosphoryl-3',4'-trihydroxy-2'-oxopentyl)-amino-4-oxopyrimidine (R04639, EC 3.5.4.16). Catalysed by GTP cyclohydrolase IA: folE.
5. 7,8-Dihydroneopterin 3'-triphosphate => Dihydroneopterin phosphate. Reaction R04638.
6. Dihydroneopterin phosphate => 7,8-Dihydroneopterin. Reaction R04621.
Alternative to steps 5-6: 7,8-Dihydroneopterin 3'-triphosphate => 7,8-Dihydroneopterin. 7,8-Dihydroneopterin 3'-triphosphate + 3 H2O <=> 7,8-Dihydroneopterin + 3 Orthophosphate (R04620, EC 3.1.3.1). Catalysed by alkaline phosphatase D: ABZO29_32025.
7. 7,8-Dihydroneopterin => 6-(Hydroxymethyl)-7,8-dihydropterin. 7,8-Dihydroneopterin <=> Glycolaldehyde + 6-(Hydroxymethyl)-7,8-dihydropterin (R03504, EC 4.1.2.25). Catalysed by 7,8-dihydroneopterin aldolase/epimerase/oxygenase: folB (ABZO29_20240).
8. 6-(Hydroxymethyl)-7,8-dihydropterin => 6-Hydroxymethyl-7,8-dihydropterin diphosphate. ATP + 6-(Hydroxymethyl)-7,8-dihydropterin <=> AMP + 6-Hydroxymethyl-7,8-dihydropterin diphosphate (R03503, EC 2.7.6.3). Catalysed by 2-amino-4-hydroxy-6-hydroxymethyldihydropteridine diphosphokinase: folK (ABZO29_20245).
9. From the product of step 7: 6-(Hydroxymethyl)-7,8-dihydropterin => Dihydropteroate. 6-(Hydroxymethyl)-7,8-dihydropterin + 4-Aminobenzoate <=> Dihydropteroate + H2O (R03066, EC 2.5.1.15). Catalysed by dihydropteroate synthase: folP (ABZO29_20230), folP (ABZO29_40000).
10. From the product of step 8: 6-Hydroxymethyl-7,8-dihydropterin diphosphate => Dihydropteroate. 6-Hydroxymethyl-7,8-dihydropterin diphosphate + 4-Aminobenzoate <=> Diphosphate + Dihydropteroate (R03067, EC 2.5.1.15). Catalysed by dihydropteroate synthase: folP.
11. Dihydropteroate => Dihydrofolate. Reaction R02237.
12. Dihydrofolate <=> Tetrahydrofolate. Reaction R00936 or R00939.

## Further reactions
GTP => 2,5-Diamino-6-(5-phospho-D-ribosylamino)pyrimidin-4(3H)-one. GTP + 4 H2O <=> Formate + 2,5-Diamino-6-(5-phospho-D-ribosylamino)pyrimidin-4(3H)-one + 2 Orthophosphate (R00425, EC 3.5.4.25). Catalysed by GTP cyclohydrolase II: ribA (ABZO29_09465), ribA (ABZO29_23500).
GTP => (8S)-3',8-Cyclo-7,8-dihydroguanosine 5'-triphosphate. GTP + S-Adenosyl-L-methionine + Reduced acceptor <=> (8S)-3',8-Cyclo-7,8-dihydroguanosine 5'-triphosphate + 5'-Deoxyadenosine + L-Methionine + Acceptor (R09394, EC 4.1.99.22). Catalysed by GTP 3',8-cyclase: moaA (ABZO29_34740).
(8S)-3',8-Cyclo-7,8-dihydroguanosine 5'-triphosphate => Precursor Z. (8S)-3',8-Cyclo-7,8-dihydroguanosine 5'-triphosphate + H2O <=> Precursor Z + Diphosphate (R11372, EC 4.6.1.17). Catalysed by cyclic pyranopterin monophosphate synthase: moaC (ABZO29_25595).
7,8-Dihydroneopterin => 7,8-Dihydroxanthopterin. 7,8-Dihydroneopterin + Oxygen <=> 7,8-Dihydroxanthopterin + Formate + Glycolaldehyde (R11037, EC 1.13.11.81). Catalysed by 7,8-dihydroneopterin aldolase/epimerase/oxygenase: folB.
7,8-Dihydroneopterin <=> 7,8-Dihydromonapterin (R11073, EC 5.1.99.8). Catalysed by 7,8-dihydroneopterin aldolase/epimerase/oxygenase: folB.

Name of this pathway: Folate biosynthesis - Streptomyces secundicynarae
KEGG pathway ssec00790
Class: Metabolism > Metabolism of cofactors and vitamins
